Arginine biosynthesis - Leishmania enriettii
KEGG pathway lenr00220
Organism: Leishmania enriettii (Eukaryotes > Protists > Euglenozoa > Kinetoplasts)
The steps and any description are KEGG's general ones. This genome's genes are matched to them by orthology.
Class: Metabolism > Amino acid metabolism

Reactions
  N-Acetyl-L-citrulline => L-Citrulline. N-Acetyl-L-citrulline + H2O <=> Acetate + L-Citrulline (R09107, EC 3.5.1.16). Catalysed by acetylornithine deacetylase: CUR178_06560 (94173735).
  Ammonia => L-Glutamine. ATP + L-Glutamate + Ammonia <=> ADP + Orthophosphate + L-Glutamine (R00253, EC 6.3.1.2). Catalysed by glutamine synthetase: CUR178_07467 (94174619).
  N-Acetylornithine => L-Ornithine. N-Acetylornithine + H2O <=> Acetate + L-Ornithine (R00669, EC 3.5.1.16). Catalysed by acetylornithine deacetylase: CUR178_06560.
  L-Arginine => L-Ornithine + Urea. L-Arginine + H2O <=> L-Ornithine + Urea (R00551, EC 3.5.3.1). Catalysed by arginase: CUR178_00903 (94168191).
  L-Glutamate <=> Ammonia. L-Glutamate + NAD+ + H2O <=> 2-Oxoglutarate + Ammonia + NADH + H+ (R00243, EC 1.4.1.2). Catalysed by glutamate dehydrogenase: CUR178_06776 (94173945).
  L-Glutamate <=> Ammonia. L-Glutamate + NADP+ + H2O <=> 2-Oxoglutarate + Ammonia + NADPH + H+ (R00248, EC 1.4.1.4). Catalysed by glutamate dehydrogenase (NADP+): CUR178_04673 (94171888).
  2-Oxoglutarate => L-Glutamate. L-Alanine + 2-Oxoglutarate <=> Pyruvate + L-Glutamate (R00258, EC 2.6.1.2). Catalysed by alanine transaminase: CUR178_08300 (94175439).
  2-Oxoglutarate => L-Glutamate. L-Aspartate + 2-Oxoglutarate <=> Oxaloacetate + L-Glutamate (R00355, EC 2.6.1.1). Catalysed by aspartate aminotransferase, cytoplasmic: CUR178_00837 (94168125); aspartate aminotransferase, mitochondrial: CUR178_04879 (94172087).
